Organism: Hoyosella subflava DQS3-9A1. Proteins placed by automatic annotation (unreviewed entries).

Sub-pathway: UDP-alpha-D-glucuronate from UDP-alpha-D-glucose
Step 1 of 1: UDP-glucose 6-dehydrogenase (EC 1.1.1.22). Genes: AS9A_4097 (F6EJB5)
  UDP-alpha-D-glucose + 2 NAD(+) + H2O = UDP-alpha-D-glucuronate + 2 NADH + 3 H(+) [RHEA:23596]

Pathway: UDP-alpha-D-glucuronate biosynthesis (nucleotide-sugar biosynthesis) in Hoyosella subflava DQS3-9A1.
